7962 (GEMsforTrophicLevels): Leukotriene metabolism (part 2 of 2)
Organism: Cyprinus carpio
170 reactions and 310 genes.

75. HMR_1148, EC 1.1.1.184
   5-oxo-6-trans-LTB4 + H+ + NADPH <-> 6-trans-LTB4 + NADP+  (peroxisome)
   Genes: ENSCCRG00000008071 or ENSCCRG00000008080 or ENSCCRG00000008082 or ENSCCRG00000008891 or ENSCCRG00000011500 or zgc:110339 or ENSCCRG00000013350 or cbr1 or ENSCCRG00000016375 or LOC109053395 or ENSCCRG00000017500 or ENSCCRG00000017505 or ENSCCRG00000019742 or ENSCCRG00000024133 or ENSCCRG00000032083 or ENSCCRG00000034076 or ENSCCRG00000051672
   Evidence: PMID 9694844

76. HMR_1149
   5-oxo-6-trans-LTB4 + H+ + NADPH <-> 6,7-dihydro-5-oxo-LTB4 + NADP+  (cytosol)
   Genes: ENSCCRG00000005720 or ENSCCRG00000006269 or ENSCCRG00000008232 or ENSCCRG00000008936 or ENSCCRG00000008997 or ENSCCRG00000009224 or ENSCCRG00000009652 or ENSCCRG00000012447 or ENSCCRG00000012971 or ENSCCRG00000030874 or ENSCCRG00000033129 or ENSCCRG00000033790 or ENSCCRG00000033811 or ENSCCRG00000040209 or ENSCCRG00000041525 or ENSCCRG00000042490 or ENSCCRG00000043543 or ENSCCRG00000043643 or ENSCCRG00000044727 or ENSCCRG00000047631

77. HMR_1153, EC 1.14.14.1
   6,7-dihydro-5-oxo-LTB4 + H+ + NADPH <-> 6,7-dihydro-LTB4 + NADP+  (cytosol)
   Genes: ENSCCRG00000005720 or ENSCCRG00000006269 or ENSCCRG00000008232 or ENSCCRG00000008936 or ENSCCRG00000008997 or ENSCCRG00000009224 or ENSCCRG00000009652 or ENSCCRG00000012447 or ENSCCRG00000012971 or ENSCCRG00000030874 or ENSCCRG00000033129 or ENSCCRG00000033790 or ENSCCRG00000033811 or ENSCCRG00000040209 or ENSCCRG00000041525 or ENSCCRG00000042490 or ENSCCRG00000043543 or ENSCCRG00000043643 or ENSCCRG00000044727 or ENSCCRG00000047631
   Evidence: PMID 9694844

78. HMR_1157, EC 6.2.1.3
   5-oxo-12(R)-hydroxy-eicosa-(8E,10E,14Z)-trienoyl-CoA + AMP + PPi <-> 6,7-dihydro-5-oxo-LTB4 + ATP + CoA  (cytosol)
   Genes: ENSCCRG00000004131 or ENSCCRG00000005093 or ENSCCRG00000005899 or ENSCCRG00000015408 or ENSCCRG00000021013 or ENSCCRG00000022262 or ENSCCRG00000024262 or ENSCCRG00000026246 or ENSCCRG00000032247 or ENSCCRG00000035626 or ENSCCRG00000038449 or ENSCCRG00000043647 or ENSCCRG00000045477 or ENSCCRG00000046386 or ENSCCRG00000049872
   Evidence: PMID 9784915

79. HMR_1150
   5-oxo-6-trans-LTB4 + H+ + NADPH <-> 6,7-dihydro-5-oxo-LTB4 + NADP+  (mitochondria)
   Genes: ENSCCRG00000005720 or ENSCCRG00000006269 or ENSCCRG00000008232 or ENSCCRG00000008936 or ENSCCRG00000008997 or ENSCCRG00000009224 or ENSCCRG00000009652 or ENSCCRG00000012447 or ENSCCRG00000012971 or ENSCCRG00000030874 or ENSCCRG00000033129 or ENSCCRG00000033790 or ENSCCRG00000033811 or ENSCCRG00000040209 or ENSCCRG00000041525 or ENSCCRG00000042490 or ENSCCRG00000043543 or ENSCCRG00000043643 or ENSCCRG00000044727 or ENSCCRG00000047631

80. HMR_1154, EC 1.14.14.1
   6,7-dihydro-5-oxo-LTB4 + H+ + NADPH <-> 6,7-dihydro-LTB4 + NADP+  (mitochondria)
   Genes: ENSCCRG00000005720 or ENSCCRG00000006269 or ENSCCRG00000008232 or ENSCCRG00000008936 or ENSCCRG00000008997 or ENSCCRG00000009224 or ENSCCRG00000009652 or ENSCCRG00000012447 or ENSCCRG00000012971 or ENSCCRG00000030874 or ENSCCRG00000033129 or ENSCCRG00000033790 or ENSCCRG00000033811 or ENSCCRG00000040209 or ENSCCRG00000041525 or ENSCCRG00000042490 or ENSCCRG00000043543 or ENSCCRG00000043643 or ENSCCRG00000044727 or ENSCCRG00000047631
   Evidence: PMID 9694844

81. HMR_1158, EC 6.2.1.3
   5-oxo-12(R)-hydroxy-eicosa-(8E,10E,14Z)-trienoyl-CoA + AMP + PPi <-> 6,7-dihydro-5-oxo-LTB4 + ATP + CoA  (mitochondria)
   Genes: ENSCCRG00000004131 or ENSCCRG00000005093 or ENSCCRG00000005899 or ENSCCRG00000015408 or ENSCCRG00000021013 or ENSCCRG00000022262 or ENSCCRG00000024262 or ENSCCRG00000026246 or ENSCCRG00000032247 or ENSCCRG00000035626 or ENSCCRG00000038449 or ENSCCRG00000043647 or ENSCCRG00000045477 or ENSCCRG00000046386 or ENSCCRG00000049872
   Evidence: PMID 9784915

82. HMR_1151
   5-oxo-6-trans-LTB4 + H+ + NADPH <-> 6,7-dihydro-5-oxo-LTB4 + NADP+  (endoplasmic reticulum)
   Genes: ENSCCRG00000005720 or ENSCCRG00000006269 or ENSCCRG00000008232 or ENSCCRG00000008936 or ENSCCRG00000008997 or ENSCCRG00000009224 or ENSCCRG00000009652 or ENSCCRG00000012447 or ENSCCRG00000012971 or ENSCCRG00000030874 or ENSCCRG00000033129 or ENSCCRG00000033790 or ENSCCRG00000033811 or ENSCCRG00000040209 or ENSCCRG00000041525 or ENSCCRG00000042490 or ENSCCRG00000043543 or ENSCCRG00000043643 or ENSCCRG00000044727 or ENSCCRG00000047631

83. HMR_1155, EC 1.14.14.1
   6,7-dihydro-5-oxo-LTB4 + H+ + NADPH <-> 6,7-dihydro-LTB4 + NADP+  (endoplasmic reticulum)
   Genes: ENSCCRG00000005720 or ENSCCRG00000006269 or ENSCCRG00000008232 or ENSCCRG00000008936 or ENSCCRG00000008997 or ENSCCRG00000009224 or ENSCCRG00000009652 or ENSCCRG00000012447 or ENSCCRG00000012971 or ENSCCRG00000030874 or ENSCCRG00000033129 or ENSCCRG00000033790 or ENSCCRG00000033811 or ENSCCRG00000040209 or ENSCCRG00000041525 or ENSCCRG00000042490 or ENSCCRG00000043543 or ENSCCRG00000043643 or ENSCCRG00000044727 or ENSCCRG00000047631
   Evidence: PMID 9694844

84. HMR_1159, EC 6.2.1.3
   5-oxo-12(R)-hydroxy-eicosa-(8E,10E,14Z)-trienoyl-CoA + AMP + PPi <-> 6,7-dihydro-5-oxo-LTB4 + ATP + CoA  (endoplasmic reticulum)
   Genes: ENSCCRG00000004131 or ENSCCRG00000005093 or ENSCCRG00000005899 or ENSCCRG00000015408 or ENSCCRG00000021013 or ENSCCRG00000022262 or ENSCCRG00000024262 or ENSCCRG00000026246 or ENSCCRG00000032247 or ENSCCRG00000035626 or ENSCCRG00000038449 or ENSCCRG00000043647 or ENSCCRG00000045477 or ENSCCRG00000046386 or ENSCCRG00000049872
   Evidence: PMID 9784915

85. HMR_1152
   5-oxo-6-trans-LTB4 + H+ + NADPH <-> 6,7-dihydro-5-oxo-LTB4 + NADP+  (peroxisome)
   Genes: ENSCCRG00000005720 or ENSCCRG00000006269 or ENSCCRG00000008232 or ENSCCRG00000008936 or ENSCCRG00000008997 or ENSCCRG00000009224 or ENSCCRG00000009652 or ENSCCRG00000012447 or ENSCCRG00000012971 or ENSCCRG00000030874 or ENSCCRG00000033129 or ENSCCRG00000033790 or ENSCCRG00000033811 or ENSCCRG00000040209 or ENSCCRG00000041525 or ENSCCRG00000042490 or ENSCCRG00000043543 or ENSCCRG00000043643 or ENSCCRG00000044727 or ENSCCRG00000047631

86. HMR_1156, EC 1.14.14.1
   6,7-dihydro-5-oxo-LTB4 + H+ + NADPH <-> 6,7-dihydro-LTB4 + NADP+  (peroxisome)
   Genes: ENSCCRG00000005720 or ENSCCRG00000006269 or ENSCCRG00000008232 or ENSCCRG00000008936 or ENSCCRG00000008997 or ENSCCRG00000009224 or ENSCCRG00000009652 or ENSCCRG00000012447 or ENSCCRG00000012971 or ENSCCRG00000030874 or ENSCCRG00000033129 or ENSCCRG00000033790 or ENSCCRG00000033811 or ENSCCRG00000040209 or ENSCCRG00000041525 or ENSCCRG00000042490 or ENSCCRG00000043543 or ENSCCRG00000043643 or ENSCCRG00000044727 or ENSCCRG00000047631
   Evidence: PMID 9694844

87. HMR_1160, EC 6.2.1.3
   5-oxo-12(R)-hydroxy-eicosa-(8E,10E,14Z)-trienoyl-CoA + AMP + PPi <-> 6,7-dihydro-5-oxo-LTB4 + ATP + CoA  (peroxisome)
   Genes: ENSCCRG00000004131 or ENSCCRG00000005093 or ENSCCRG00000005899 or ENSCCRG00000015408 or ENSCCRG00000021013 or ENSCCRG00000022262 or ENSCCRG00000024262 or ENSCCRG00000026246 or ENSCCRG00000032247 or ENSCCRG00000035626 or ENSCCRG00000038449 or ENSCCRG00000043647 or ENSCCRG00000045477 or ENSCCRG00000046386 or ENSCCRG00000049872
   Evidence: PMID 9784915

88. HMR_1161, EC 1.3.3.6
   5-oxo-12(R)-hydroxy-eicosa-(8E,10E,14Z)-trienoyl-CoA + O2 -> 5-oxo-12(R)-hydroxy-eicosa-(2E,8E,10E,14Z)-tetraenoyl-CoA + H2O2  (mitochondria)
   Genes: acox1 or ENSCCRG00000043466
   Evidence: PMID 7649996

89. HMR_1163, EC 4.2.1.17
   5-oxo-12(R)-hydroxy-eicosa-(2E,8E,10E,14Z)-tetraenoyl-CoA + H2O -> 3(S),12(R)-dihydroxy-5-oxo-eicosa-(8E,10E,14Z)-trienoyl-CoA  (mitochondria)
   Genes: ENSCCRG00000010839 or ENSCCRG00000018116
   Evidence: PMID 7649996

90. HMR_1165, EC 1.1.1.35, 1.1.1.211
   3(S),12(R)-dihydroxy-5-oxo-eicosa-(8E,10E,14Z)-trienoyl-CoA + NAD+ -> 3,5-dioxo-12(R)-hydroxy-eicosa-(8E,10E,14Z)-trienoyl-CoA + H+ + NADH  (mitochondria)
   Genes: (ENSCCRG00000010839 or ENSCCRG00000018116) and ENSCCRG00000008953
   Evidence: PMID 7649996

91. HMR_1167, EC 2.3.1.16, 1.1.1.211
   3,5-dioxo-12(R)-hydroxy-eicosa-(8E,10E,14Z)-trienoyl-CoA + CoA -> 3-oxo-10(R)-hydroxy-octadeca-(6E,8E,12Z)-trienoyl-CoA + acetyl-CoA  (mitochondria)
   Genes: (ENSCCRG00000010839 or ENSCCRG00000018116) and (ENSCCRG00000010774 or ENSCCRG00000010860)
   Evidence: PMID 7649996

92. HMR_1170, EC 3.1.2.2
   3-oxo-10(R)-hydroxy-octadeca-(6E,8E,12Z)-trienoyl-CoA + H2O -> 3-oxo-10(R)-hydroxy-octadeca-(6E,8E,12Z)-trienoate + CoA + H+  (mitochondria)
   Genes: ENSCCRG00000000203 or ENSCCRG00000000265 or ENSCCRG00000024829 or ENSCCRG00000040945 or ENSCCRG00000046875
   Evidence: PMID 11673457

93. HMR_1162, EC 1.3.3.6
   5-oxo-12(R)-hydroxy-eicosa-(8E,10E,14Z)-trienoyl-CoA + O2 -> 5-oxo-12(R)-hydroxy-eicosa-(2E,8E,10E,14Z)-tetraenoyl-CoA + H2O2  (peroxisome)
   Genes: acox1 or ENSCCRG00000043466
   Evidence: PMID 7649996

94. HMR_1164, EC 4.2.1.17
   5-oxo-12(R)-hydroxy-eicosa-(2E,8E,10E,14Z)-tetraenoyl-CoA + H2O -> 3(S),12(R)-dihydroxy-5-oxo-eicosa-(8E,10E,14Z)-trienoyl-CoA  (peroxisome)
   Genes: (ENSCCRG00000010839 or ENSCCRG00000018116) and (ENSCCRG00000019083 or ENSCCRG00000036683) and ENSCCRG00000004975
   Evidence: PMID 7649996

95. HMR_1166, EC 1.1.1.35, 1.1.1.211
   3(S),12(R)-dihydroxy-5-oxo-eicosa-(8E,10E,14Z)-trienoyl-CoA + NAD+ -> 3,5-dioxo-12(R)-hydroxy-eicosa-(8E,10E,14Z)-trienoyl-CoA + H+ + NADH  (peroxisome)
   Genes: ENSCCRG00000044344
   Evidence: PMID 7649996

96. HMR_1168, EC 2.3.1.16
   3,5-dioxo-12(R)-hydroxy-eicosa-(8E,10E,14Z)-trienoyl-CoA + CoA -> 3-oxo-10(R)-hydroxy-octadeca-(6E,8E,12Z)-trienoyl-CoA + acetyl-CoA  (peroxisome)
   Genes: (ENSCCRG00000012479 or ENSCCRG00000022796 or ENSCCRG00000050749) and ENSCCRG00000044344
   Evidence: PMID 7649996

97. HMR_1171, EC 3.1.2.2
   3-oxo-10(R)-hydroxy-octadeca-(6E,8E,12Z)-trienoyl-CoA + H2O -> 3-oxo-10(R)-hydroxy-octadeca-(6E,8E,12Z)-trienoate + CoA + H+  (peroxisome)
   Genes: ENSCCRG00000000203 or ENSCCRG00000000265 or ENSCCRG00000024829 or ENSCCRG00000040945 or ENSCCRG00000046875
   Evidence: PMID 11673457

98. HMR_1186
   5-oxo-(6E)-12-epi-LTB4 <-> 5-oxo-12-HETE  (cytosol)
   Evidence: PMID 1326548, 7929234

99. HMR_1190, EC 1.1.1.184
   5-oxo-(6E)-12-epi-LTB4 + H+ + NADPH <-> 6-trans-12-epi-LTB4 + NADP+  (cytosol)
   Genes: ENSCCRG00000008071 or ENSCCRG00000008080 or ENSCCRG00000008082 or ENSCCRG00000008891 or ENSCCRG00000011500 or zgc:110339 or ENSCCRG00000013350 or cbr1 or ENSCCRG00000016375 or LOC109053395 or ENSCCRG00000017500 or ENSCCRG00000017505 or ENSCCRG00000019742 or ENSCCRG00000024133 or ENSCCRG00000032083 or ENSCCRG00000034076 or ENSCCRG00000051672
   Evidence: PMID 9694844

100. HMR_1191, EC 1.1.1.184
   5-oxo-(6E)-12-epi-LTB4 + H+ + NADPH <-> 6-trans-12-epi-LTB4 + NADP+  (mitochondria)
   Genes: ENSCCRG00000008071 or ENSCCRG00000008080 or ENSCCRG00000008082 or ENSCCRG00000008891 or ENSCCRG00000011500 or zgc:110339 or ENSCCRG00000013350 or cbr1 or ENSCCRG00000016375 or LOC109053395 or ENSCCRG00000017500 or ENSCCRG00000017505 or ENSCCRG00000019742 or ENSCCRG00000024133 or ENSCCRG00000032083 or ENSCCRG00000034076 or ENSCCRG00000051672
   Evidence: PMID 9694844

101. HMR_1192, EC 1.1.1.184
   5-oxo-(6E)-12-epi-LTB4 + H+ + NADPH <-> 6-trans-12-epi-LTB4 + NADP+  (peroxisome)
   Genes: ENSCCRG00000008071 or ENSCCRG00000008080 or ENSCCRG00000008082 or ENSCCRG00000008891 or ENSCCRG00000011500 or zgc:110339 or ENSCCRG00000013350 or cbr1 or ENSCCRG00000016375 or LOC109053395 or ENSCCRG00000017500 or ENSCCRG00000017505 or ENSCCRG00000019742 or ENSCCRG00000024133 or ENSCCRG00000032083 or ENSCCRG00000034076 or ENSCCRG00000051672
   Evidence: PMID 9694844

102. HMR_1193, EC 1.14.14.1
   5-oxo-(6E)-12-epi-LTB4 + H+ + NADPH <-> 6,7-dihydro-5-oxo-12-epi-LTB4 + NADP+  (cytosol)
   Genes: ENSCCRG00000005720 or ENSCCRG00000006269 or ENSCCRG00000008232 or ENSCCRG00000008936 or ENSCCRG00000008997 or ENSCCRG00000009224 or ENSCCRG00000009652 or ENSCCRG00000012447 or ENSCCRG00000012971 or ENSCCRG00000030874 or ENSCCRG00000033129 or ENSCCRG00000033790 or ENSCCRG00000033811 or ENSCCRG00000040209 or ENSCCRG00000041525 or ENSCCRG00000042490 or ENSCCRG00000043543 or ENSCCRG00000043643 or ENSCCRG00000044727 or ENSCCRG00000047631
   Evidence: PMID 9694844

103. HMR_1197
   6,7-dihydro-12-epi-LTB4 + NADP+ <-> 6,7-dihydro-5-oxo-12-epi-LTB4 + H+ + NADPH  (cytosol)

104. HMR_1200, EC 6.2.1.3
   5-oxo-12(S)-hydroxy-eicosa-(8E,10E,14Z)-trienoyl-CoA + AMP + PPi <-> 6,7-dihydro-5-oxo-12-epi-LTB4 + ATP + CoA  (cytosol)
   Genes: ENSCCRG00000004131 or ENSCCRG00000005093 or ENSCCRG00000005899 or ENSCCRG00000015408 or ENSCCRG00000021013 or ENSCCRG00000022262 or ENSCCRG00000024262 or ENSCCRG00000026246 or ENSCCRG00000032247 or ENSCCRG00000035626 or ENSCCRG00000038449 or ENSCCRG00000043647 or ENSCCRG00000045477 or ENSCCRG00000046386 or ENSCCRG00000049872
   Evidence: PMID 9784915

105. HMR_1194, EC 1.14.14.1
   5-oxo-(6E)-12-epi-LTB4 + H+ + NADPH <-> 6,7-dihydro-5-oxo-12-epi-LTB4 + NADP+  (mitochondria)
   Genes: ENSCCRG00000005720 or ENSCCRG00000006269 or ENSCCRG00000008232 or ENSCCRG00000008936 or ENSCCRG00000008997 or ENSCCRG00000009224 or ENSCCRG00000009652 or ENSCCRG00000012447 or ENSCCRG00000012971 or ENSCCRG00000030874 or ENSCCRG00000033129 or ENSCCRG00000033790 or ENSCCRG00000033811 or ENSCCRG00000040209 or ENSCCRG00000041525 or ENSCCRG00000042490 or ENSCCRG00000043543 or ENSCCRG00000043643 or ENSCCRG00000044727 or ENSCCRG00000047631
   Evidence: PMID 9694844

106. HMR_1198
   6,7-dihydro-12-epi-LTB4 + NADP+ <-> 6,7-dihydro-5-oxo-12-epi-LTB4 + H+ + NADPH  (mitochondria)

107. HMR_1201, EC 6.2.1.3
   5-oxo-12(S)-hydroxy-eicosa-(8E,10E,14Z)-trienoyl-CoA + AMP + PPi <-> 6,7-dihydro-5-oxo-12-epi-LTB4 + ATP + CoA  (mitochondria)
   Genes: ENSCCRG00000004131 or ENSCCRG00000005093 or ENSCCRG00000005899 or ENSCCRG00000015408 or ENSCCRG00000021013 or ENSCCRG00000022262 or ENSCCRG00000024262 or ENSCCRG00000026246 or ENSCCRG00000032247 or ENSCCRG00000035626 or ENSCCRG00000038449 or ENSCCRG00000043647 or ENSCCRG00000045477 or ENSCCRG00000046386 or ENSCCRG00000049872
   Evidence: PMID 9784915

108. HMR_1195, EC 1.14.14.1
   5-oxo-(6E)-12-epi-LTB4 + H+ + NADPH <-> 6,7-dihydro-5-oxo-12-epi-LTB4 + NADP+  (endoplasmic reticulum)
   Genes: ENSCCRG00000005720 or ENSCCRG00000006269 or ENSCCRG00000008232 or ENSCCRG00000008936 or ENSCCRG00000008997 or ENSCCRG00000009224 or ENSCCRG00000009652 or ENSCCRG00000012447 or ENSCCRG00000012971 or ENSCCRG00000030874 or ENSCCRG00000033129 or ENSCCRG00000033790 or ENSCCRG00000033811 or ENSCCRG00000040209 or ENSCCRG00000041525 or ENSCCRG00000042490 or ENSCCRG00000043543 or ENSCCRG00000043643 or ENSCCRG00000044727 or ENSCCRG00000047631
   Evidence: PMID 9694844

109. HMR_1202, EC 6.2.1.3
   5-oxo-12(S)-hydroxy-eicosa-(8E,10E,14Z)-trienoyl-CoA + AMP + PPi <-> 6,7-dihydro-5-oxo-12-epi-LTB4 + ATP + CoA  (endoplasmic reticulum)
   Genes: ENSCCRG00000004131 or ENSCCRG00000005093 or ENSCCRG00000005899 or ENSCCRG00000015408 or ENSCCRG00000021013 or ENSCCRG00000022262 or ENSCCRG00000024262 or ENSCCRG00000026246 or ENSCCRG00000032247 or ENSCCRG00000035626 or ENSCCRG00000038449 or ENSCCRG00000043647 or ENSCCRG00000045477 or ENSCCRG00000046386 or ENSCCRG00000049872
   Evidence: PMID 9784915

110. HMR_1196, EC 1.14.14.1
   5-oxo-(6E)-12-epi-LTB4 + H+ + NADPH <-> 6,7-dihydro-5-oxo-12-epi-LTB4 + NADP+  (peroxisome)
   Genes: ENSCCRG00000005720 or ENSCCRG00000006269 or ENSCCRG00000008232 or ENSCCRG00000008936 or ENSCCRG00000008997 or ENSCCRG00000009224 or ENSCCRG00000009652 or ENSCCRG00000012447 or ENSCCRG00000012971 or ENSCCRG00000030874 or ENSCCRG00000033129 or ENSCCRG00000033790 or ENSCCRG00000033811 or ENSCCRG00000040209 or ENSCCRG00000041525 or ENSCCRG00000042490 or ENSCCRG00000043543 or ENSCCRG00000043643 or ENSCCRG00000044727 or ENSCCRG00000047631
   Evidence: PMID 9694844

111. HMR_1199
   6,7-dihydro-12-epi-LTB4 + NADP+ <-> 6,7-dihydro-5-oxo-12-epi-LTB4 + H+ + NADPH  (peroxisome)

112. HMR_1203, EC 6.2.1.3
   5-oxo-12(S)-hydroxy-eicosa-(8E,10E,14Z)-trienoyl-CoA + AMP + PPi <-> 6,7-dihydro-5-oxo-12-epi-LTB4 + ATP + CoA  (peroxisome)
   Genes: ENSCCRG00000004131 or ENSCCRG00000005093 or ENSCCRG00000005899 or ENSCCRG00000015408 or ENSCCRG00000021013 or ENSCCRG00000022262 or ENSCCRG00000024262 or ENSCCRG00000026246 or ENSCCRG00000032247 or ENSCCRG00000035626 or ENSCCRG00000038449 or ENSCCRG00000043647 or ENSCCRG00000045477 or ENSCCRG00000046386 or ENSCCRG00000049872
   Evidence: PMID 9784915

113. HMR_1204, EC 1.3.3.6
   5-oxo-12(S)-hydroxy-eicosa-(8E,10E,14Z)-trienoyl-CoA + O2 -> 5-oxo-12(S)-hydroxy-eicosa-(2E,8E,10E,14Z)-tetraenoyl-CoA + H2O2  (mitochondria)
   Genes: acox1 or ENSCCRG00000043466
   Evidence: PMID 7649996

114. HMR_1206, EC 4.2.1.17
   5-oxo-12(S)-hydroxy-eicosa-(2E,8E,10E,14Z)-tetraenoyl-CoA + H2O -> 3(S),12(S)-dihydroxy-5-oxo-eicosa-(8E,10E,14Z)-trienoyl-CoA  (mitochondria)
   Genes: ENSCCRG00000010839 or ENSCCRG00000018116
   Evidence: PMID 7649996

115. HMR_1208, EC 1.1.1.35, 1.1.1.211
   3(S),12(S)-dihydroxy-5-oxo-eicosa-(8E,10E,14Z)-trienoyl-CoA + NAD+ -> 3,5-dioxo-12(S)-hydroxy-eicosa-(8E,10E,14Z)-trienoyl-CoA + H+ + NADH  (mitochondria)
   Genes: (ENSCCRG00000010839 or ENSCCRG00000018116) and ENSCCRG00000008953
   Evidence: PMID 7649996

116. HMR_1210, EC 2.3.1.16, 1.1.1.211
   3,5-dioxo-12(S)-hydroxy-eicosa-(8E,10E,14Z)-trienoyl-CoA + CoA -> 3-oxo-10(S)-hydroxy-octadeca-(6E,8E,12Z)-trienoyl-CoA + acetyl-CoA  (mitochondria)
   Genes: (ENSCCRG00000010839 or ENSCCRG00000018116) and (ENSCCRG00000010774 or ENSCCRG00000010860)
   Evidence: PMID 7649996

117. HMR_1212, EC 3.1.2.2
   3-oxo-10(S)-hydroxy-octadeca-(6E,8E,12Z)-trienoyl-CoA + H2O -> 3-oxo-10(S)-hydroxy-octadeca-(6E,8E,12Z)-trienoate + CoA + H+  (mitochondria)
   Genes: ENSCCRG00000000203 or ENSCCRG00000000265 or ENSCCRG00000024829 or ENSCCRG00000040945 or ENSCCRG00000046875
   Evidence: PMID 11673457

118. HMR_1205, EC 1.3.3.6
   5-oxo-12(S)-hydroxy-eicosa-(8E,10E,14Z)-trienoyl-CoA + O2 -> 5-oxo-12(S)-hydroxy-eicosa-(2E,8E,10E,14Z)-tetraenoyl-CoA + H2O2  (peroxisome)
   Genes: acox1 or ENSCCRG00000043466
   Evidence: PMID 7649996

119. HMR_1207, EC 4.2.1.17
   5-oxo-12(S)-hydroxy-eicosa-(2E,8E,10E,14Z)-tetraenoyl-CoA + H2O -> 3(S),12(S)-dihydroxy-5-oxo-eicosa-(8E,10E,14Z)-trienoyl-CoA  (peroxisome)
   Genes: (ENSCCRG00000010839 or ENSCCRG00000018116) and (ENSCCRG00000019083 or ENSCCRG00000036683) and ENSCCRG00000004975
   Evidence: PMID 7649996

120. HMR_1209, EC 1.1.1.35, 1.1.1.211
   3(S),12(S)-dihydroxy-5-oxo-eicosa-(8E,10E,14Z)-trienoyl-CoA + NAD+ -> 3,5-dioxo-12(S)-hydroxy-eicosa-(8E,10E,14Z)-trienoyl-CoA + H+ + NADH  (peroxisome)
   Genes: ENSCCRG00000044344
   Evidence: PMID 7649996

121. HMR_1211, EC 2.3.1.16
   3,5-dioxo-12(S)-hydroxy-eicosa-(8E,10E,14Z)-trienoyl-CoA + CoA -> 3-oxo-10(S)-hydroxy-octadeca-(6E,8E,12Z)-trienoyl-CoA + acetyl-CoA  (peroxisome)
   Genes: (ENSCCRG00000012479 or ENSCCRG00000022796 or ENSCCRG00000050749) and ENSCCRG00000044344
   Evidence: PMID 7649996

122. HMR_1213, EC 3.1.2.2
   3-oxo-10(S)-hydroxy-octadeca-(6E,8E,12Z)-trienoyl-CoA + H2O -> 3-oxo-10(S)-hydroxy-octadeca-(6E,8E,12Z)-trienoate + CoA + H+  (peroxisome)
   Genes: ENSCCRG00000000203 or ENSCCRG00000000265 or ENSCCRG00000024829 or ENSCCRG00000040945 or ENSCCRG00000046875
   Evidence: PMID 11673457

123. HMR_1245, EC 1.1.1.184
   20-COOH-10,11-dihydro-LTB4 + NADP+ -> 20-COOH-LTB4 + H+ + NADPH  (mitochondria)
   Genes: ENSCCRG00000008071 or ENSCCRG00000008080 or ENSCCRG00000008082 or ENSCCRG00000008891 or ENSCCRG00000011500 or zgc:110339 or ENSCCRG00000013350 or cbr1 or ENSCCRG00000016375 or LOC109053395 or ENSCCRG00000017500 or ENSCCRG00000017505 or ENSCCRG00000019742 or ENSCCRG00000024133 or ENSCCRG00000032083 or ENSCCRG00000034076 or ENSCCRG00000051672
   Evidence: PMID 9862787, 8847485

124. HMR_1247
   20-COOH-LTB4 + CoA + FAD + H2O + NAD+ -> 18-COOH-LTB4 + acetyl-CoA + FADH2 + H+ + NADH  (mitochondria)

125. HMR_1249, EC 6.2.1.3
   20-COOH-LTB4 + ATP + CoA <-> 20-CoA-20-oxo-LTB4 + AMP + PPi  (mitochondria)
   Genes: ENSCCRG00000004131 or ENSCCRG00000005093 or ENSCCRG00000005899 or ENSCCRG00000015408 or ENSCCRG00000021013 or ENSCCRG00000022262 or ENSCCRG00000024262 or ENSCCRG00000026246 or ENSCCRG00000032247 or ENSCCRG00000035626 or ENSCCRG00000038449 or ENSCCRG00000043647 or ENSCCRG00000045477 or ENSCCRG00000046386 or ENSCCRG00000049872
   Evidence: PMID 9784915

126. HMR_1253, EC 1.3.3.6
   20-CoA-20-oxo-LTB4 + O2 -> (18E)-20-oxo-20-CoA-LTB4 + H2O2  (mitochondria)
   Genes: acox1 or ENSCCRG00000043466
   Evidence: PMID 12054595

127. HMR_1255, EC 4.2.1.17
   (18E)-20-oxo-20-CoA-LTB4 + H2O -> 20-CoA-20-oxo-18r-hydroxy-LTB4  (mitochondria)
   Genes: ENSCCRG00000010839 or ENSCCRG00000018116
   Evidence: PMID 12054595

128. HMR_1257, EC 1.1.1.35, 1.1.1.211
   20-CoA-20-oxo-18r-hydroxy-LTB4 + NAD+ -> 18,20-dioxo-20-CoA-LTB4 + H+ + NADH  (mitochondria)
   Genes: (ENSCCRG00000010839 or ENSCCRG00000018116) and ENSCCRG00000008953
   Evidence: PMID 12054595

129. HMR_1259, EC 2.3.1.16, 1.1.1.211
   18,20-dioxo-20-CoA-LTB4 + CoA -> 18-CoA-18-oxo-dinor-LTB4 + acetyl-CoA  (mitochondria)
   Genes: (ENSCCRG00000010839 or ENSCCRG00000018116) and (ENSCCRG00000010774 or ENSCCRG00000010860)
   Evidence: PMID 12054595

130. HMR_1261, EC 3.1.2.2
   18-CoA-18-oxo-dinor-LTB4 + H2O -> CoA + H+ + omega-carboxy-trinor-LTB4  (mitochondria)
   Genes: ENSCCRG00000000203 or ENSCCRG00000000265 or ENSCCRG00000024829 or ENSCCRG00000040945 or ENSCCRG00000046875
   Evidence: PMID 11673457

131. HMR_1246, EC 1.1.1.184
   20-COOH-10,11-dihydro-LTB4 + NADP+ -> 20-COOH-LTB4 + H+ + NADPH  (peroxisome)
   Genes: ENSCCRG00000008071 or ENSCCRG00000008080 or ENSCCRG00000008082 or ENSCCRG00000008891 or ENSCCRG00000011500 or zgc:110339 or ENSCCRG00000013350 or cbr1 or ENSCCRG00000016375 or LOC109053395 or ENSCCRG00000017500 or ENSCCRG00000017505 or ENSCCRG00000019742 or ENSCCRG00000024133 or ENSCCRG00000032083 or ENSCCRG00000034076 or ENSCCRG00000051672
   Evidence: PMID 9862787, 8847485

132. HMR_1251, EC 6.2.1.3
   20-COOH-LTB4 + ATP + CoA <-> 20-CoA-20-oxo-LTB4 + AMP + PPi  (peroxisome)
   Genes: ENSCCRG00000004131 or ENSCCRG00000005093 or ENSCCRG00000005899 or ENSCCRG00000015408 or ENSCCRG00000021013 or ENSCCRG00000022262 or ENSCCRG00000024262 or ENSCCRG00000026246 or ENSCCRG00000032247 or ENSCCRG00000035626 or ENSCCRG00000038449 or ENSCCRG00000043647 or ENSCCRG00000045477 or ENSCCRG00000046386 or ENSCCRG00000049872
   Evidence: PMID 9784915

133. HMR_1254, EC 1.3.3.6
   20-CoA-20-oxo-LTB4 + O2 -> (18E)-20-oxo-20-CoA-LTB4 + H2O2  (peroxisome)
   Genes: acox1 or ENSCCRG00000043466
   Evidence: PMID 12054595

134. HMR_1256, EC 4.2.1.17
   (18E)-20-oxo-20-CoA-LTB4 + H2O -> 20-CoA-20-oxo-18r-hydroxy-LTB4  (peroxisome)
   Genes: (ENSCCRG00000010839 or ENSCCRG00000018116) and (ENSCCRG00000019083 or ENSCCRG00000036683) and ENSCCRG00000004975
   Evidence: PMID 12054595

135. HMR_1258, EC 1.1.1.35, 1.1.1.211
   20-CoA-20-oxo-18r-hydroxy-LTB4 + NAD+ -> 18,20-dioxo-20-CoA-LTB4 + H+ + NADH  (peroxisome)
   Genes: ENSCCRG00000044344
   Evidence: PMID 12054595

136. HMR_1260, EC 2.3.1.16
   18,20-dioxo-20-CoA-LTB4 + CoA -> 18-CoA-18-oxo-dinor-LTB4 + acetyl-CoA  (peroxisome)
   Genes: (ENSCCRG00000012479 or ENSCCRG00000022796 or ENSCCRG00000050749) and ENSCCRG00000044344
   Evidence: PMID 12054595

137. HMR_1262, EC 3.1.2.2
   18-CoA-18-oxo-dinor-LTB4 + H2O -> CoA + H+ + omega-carboxy-trinor-LTB4  (peroxisome)
   Genes: ENSCCRG00000000203 or ENSCCRG00000000265 or ENSCCRG00000024829 or ENSCCRG00000040945 or ENSCCRG00000046875
   Evidence: PMID 11673457

138. HMR_1250, EC 6.2.1.3
   20-COOH-LTB4 + ATP + CoA <-> 20-CoA-20-oxo-LTB4 + AMP + PPi  (endoplasmic reticulum)
   Genes: ENSCCRG00000004131 or ENSCCRG00000005093 or ENSCCRG00000005899 or ENSCCRG00000015408 or ENSCCRG00000021013 or ENSCCRG00000022262 or ENSCCRG00000024262 or ENSCCRG00000026246 or ENSCCRG00000032247 or ENSCCRG00000035626 or ENSCCRG00000038449 or ENSCCRG00000043647 or ENSCCRG00000045477 or ENSCCRG00000046386 or ENSCCRG00000049872
   Evidence: PMID 9784915

139. HMR_1265, EC 6.2.1.3
   10,11-dihydro-LTB4-CoA + AMP + PPi <-> 10,11-dihydro-LTB4 + ATP + CoA  (endoplasmic reticulum)
   Genes: ENSCCRG00000004131 or ENSCCRG00000005093 or ENSCCRG00000005899 or ENSCCRG00000015408 or ENSCCRG00000021013 or ENSCCRG00000022262 or ENSCCRG00000024262 or ENSCCRG00000026246 or ENSCCRG00000032247 or ENSCCRG00000035626 or ENSCCRG00000038449 or ENSCCRG00000043647 or ENSCCRG00000045477 or ENSCCRG00000046386 or ENSCCRG00000049872
   Evidence: PMID 9784915

140. HMR_1235, EC 1.14.13.30
   10,11-dihydro-LTB4 + H+ + NADPH + O2 -> 20-OH-10,11-dihydro-LTB4 + H2O + NADP+  (endoplasmic reticulum)
   Genes: ENSCCRG00000005720 or ENSCCRG00000008232 or ENSCCRG00000009224 or ENSCCRG00000040209 or ENSCCRG00000041525 or ENSCCRG00000042490 or ENSCCRG00000043543 or ENSCCRG00000043643
   Evidence: PMID 9862787, 8244977

141. HMR_1237, EC 1.14.13.30
   20-OH-10,11-dihydro-LTB4 + H+ + NADPH + O2 -> 10,11-dihydro-20-dihydroxy-LTB4 + H2O + NADP+  (endoplasmic reticulum)
   Genes: ENSCCRG00000005720 or ENSCCRG00000008232 or ENSCCRG00000009224 or ENSCCRG00000040209 or ENSCCRG00000041525 or ENSCCRG00000042490 or ENSCCRG00000043543 or ENSCCRG00000043643
   Evidence: PMID 9862787, 8244977

142. HMR_1239, EC 1.14.13.30
   10,11-dihydro-20-dihydroxy-LTB4 + H+ + NADPH + O2 -> 10,11-dihydro-20-trihydroxy-LTB4 + H2O + NADP+  (endoplasmic reticulum)
   Genes: ENSCCRG00000005720 or ENSCCRG00000008232 or ENSCCRG00000009224 or ENSCCRG00000040209 or ENSCCRG00000041525 or ENSCCRG00000042490 or ENSCCRG00000043543 or ENSCCRG00000043643
   Evidence: PMID 9862787, 8244977

143. HMR_1270, EC 1.3.3.6
   10,11-dihydro-LTB4-CoA + O2 -> 5(S),12(R)-dihydroxy-eicosa-2,8-trans-6,14-cis-tetraenoyl-CoA + H2O2  (mitochondria)
   Genes: acox1 or ENSCCRG00000043466
   Evidence: PMID 11368003, 9862787

144. HMR_1272, EC 4.2.1.17
   5(S),12(R)-dihydroxy-eicosa-2,8-trans-6,14-cis-tetraenoyl-CoA + H2O -> 3(S),5(S),12(R)-trihydroxy-eicosa-8-trans-6,14-cis-trienoyl-CoA  (mitochondria)
   Genes: ENSCCRG00000010839 or ENSCCRG00000018116
   Evidence: PMID 11368003, 9862787

145. HMR_1274, EC 1.1.1.35, 1.1.1.211
   3(S),5(S),12(R)-trihydroxy-eicosa-8-trans-6,14-cis-trienoyl-CoA + NAD+ -> 3-oxo-5(S),12(R)-dihydroxy-eicosa-8-trans-6,14-cis-trienoyl-CoA + H+ + NADH  (mitochondria)
   Genes: (ENSCCRG00000010839 or ENSCCRG00000018116) and ENSCCRG00000008953
   Evidence: PMID 11368003, 9862787

146. HMR_1276, EC 2.3.1.16, 1.1.1.211
   3-oxo-5(S),12(R)-dihydroxy-eicosa-8-trans-6,14-cis-trienoyl-CoA + CoA -> 3(S),10(R)-OH-octadeca-6-trans-4,12-cis-trienoyl-CoA + acetyl-CoA  (mitochondria)
   Genes: (ENSCCRG00000010839 or ENSCCRG00000018116) and (ENSCCRG00000010774 or ENSCCRG00000010860)
   Evidence: PMID 9862787, 11368003

147. HMR_1278, EC 3.1.2.2
   3(S),10(R)-OH-octadeca-6-trans-4,12-cis-trienoyl-CoA + H2O -> 3(S),10(R)-OH-octadeca-6-trans-4,12-cis-trienoate + CoA + H+  (mitochondria)
   Genes: ENSCCRG00000000203 or ENSCCRG00000000265 or ENSCCRG00000024829 or ENSCCRG00000040945 or ENSCCRG00000046875
   Evidence: PMID 11673457

148. HMR_1271, EC 1.3.3.6
   10,11-dihydro-LTB4-CoA + O2 -> 5(S),12(R)-dihydroxy-eicosa-2,8-trans-6,14-cis-tetraenoyl-CoA + H2O2  (peroxisome)
   Genes: acox1 or ENSCCRG00000043466
   Evidence: PMID 11368003, 9862787

149. HMR_1273, EC 4.2.1.17
   5(S),12(R)-dihydroxy-eicosa-2,8-trans-6,14-cis-tetraenoyl-CoA + H2O -> 3(S),5(S),12(R)-trihydroxy-eicosa-8-trans-6,14-cis-trienoyl-CoA  (peroxisome)
   Genes: (ENSCCRG00000010839 or ENSCCRG00000018116) and (ENSCCRG00000019083 or ENSCCRG00000036683) and ENSCCRG00000004975
   Evidence: PMID 11368003, 9862787

150. HMR_1275, EC 1.1.1.35, 1.1.1.211
   3(S),5(S),12(R)-trihydroxy-eicosa-8-trans-6,14-cis-trienoyl-CoA + NAD+ -> 3-oxo-5(S),12(R)-dihydroxy-eicosa-8-trans-6,14-cis-trienoyl-CoA + H+ + NADH  (peroxisome)
   Genes: ENSCCRG00000044344
   Evidence: PMID 11368003, 9862787

151. HMR_1277, EC 2.3.1.16
   3-oxo-5(S),12(R)-dihydroxy-eicosa-8-trans-6,14-cis-trienoyl-CoA + CoA -> 3(S),10(R)-OH-octadeca-6-trans-4,12-cis-trienoyl-CoA + acetyl-CoA  (peroxisome)
   Genes: (ENSCCRG00000012479 or ENSCCRG00000022796 or ENSCCRG00000050749) and ENSCCRG00000044344
   Evidence: PMID 9862787, 11368003

152. HMR_1279, EC 3.1.2.2
   3(S),10(R)-OH-octadeca-6-trans-4,12-cis-trienoyl-CoA + H2O -> 3(S),10(R)-OH-octadeca-6-trans-4,12-cis-trienoate + CoA + H+  (peroxisome)
   Genes: ENSCCRG00000000203 or ENSCCRG00000000265 or ENSCCRG00000024829 or ENSCCRG00000040945 or ENSCCRG00000046875
   Evidence: PMID 11673457

153. HMR_1287, EC 1.14.13.34
   H+ + leukotriene E4 + NADPH + O2 -> 20-hydroxy-LTE4 + H2O + NADP+  (peroxisome)
   Evidence: PMID 12054595

154. HMR_1288, EC 1.1.1.1
   20-hydroxy-LTE4 + NAD+ -> 20-oxo-LTE4 + H+ + NADH  (peroxisome)
   Genes: adhfe1
   Evidence: PMID 12054595

155. HMR_1289, EC 1.2.1.3
   20-oxo-LTE4 + H2O + NAD+ -> 20-COOH-LTE4 + 2 H+ + NADH  (peroxisome)
   Genes: aldh3a2a or ENSCCRG00000010028 or ENSCCRG00000010924 or ENSCCRG00000031196 or ENSCCRG00000032369 or ENSCCRG00000032393 or ENSCCRG00000051262
   Evidence: PMID 12054595

156. HMR_1290, EC 6.2.1.3
   20-COOH-LTE4-CoA + AMP + PPi <-> 20-COOH-LTE4 + ATP + CoA  (peroxisome)
   Genes: ENSCCRG00000004131 or ENSCCRG00000005093 or ENSCCRG00000005899 or ENSCCRG00000015408 or ENSCCRG00000021013 or ENSCCRG00000022262 or ENSCCRG00000024262 or ENSCCRG00000026246 or ENSCCRG00000032247 or ENSCCRG00000035626 or ENSCCRG00000038449 or ENSCCRG00000043647 or ENSCCRG00000045477 or ENSCCRG00000046386 or ENSCCRG00000049872
   Evidence: PMID 9784915

157. HMR_1291, EC 1.3.3.6
   20-COOH-LTE4-CoA + O2 -> (18E)-20-oxo-20-CoA-LTE4 + H2O2  (peroxisome)
   Genes: acox1 or ENSCCRG00000043466
   Evidence: PMID 12054595

158. HMR_1292, EC 4.2.1.17
   (18E)-20-oxo-20-CoA-LTE4 + H2O -> 18(R)-hydroxy-20-oxo-20-CoA-LTE4  (peroxisome)
   Genes: (ENSCCRG00000010839 or ENSCCRG00000018116) and (ENSCCRG00000019083 or ENSCCRG00000036683) and ENSCCRG00000004975
   Evidence: PMID 12054595

159. HMR_1293, EC 1.1.1.35, 1.1.1.211
   18(R)-hydroxy-20-oxo-20-CoA-LTE4 + NAD+ -> 20-COOH-18-oxo-LTE4-CoA + H+ + NADH  (peroxisome)
   Genes: ENSCCRG00000044344
   Evidence: PMID 12054595

160. HMR_1294, EC 2.3.1.16
   20-COOH-18-oxo-LTE4-CoA + CoA -> acetyl-CoA + omega-COOH-dinor-LTE4-CoA  (peroxisome)
   Genes: (ENSCCRG00000012479 or ENSCCRG00000022796 or ENSCCRG00000050749) and ENSCCRG00000044344
   Evidence: PMID 12054595

161. HMR_1295, EC 3.1.2.2
   18-COOH-LTE4 + CoA + H+ <-> H2O + omega-COOH-dinor-LTE4-CoA  (peroxisome)
   Genes: ENSCCRG00000000203 or ENSCCRG00000000265 or ENSCCRG00000024829 or ENSCCRG00000040945 or ENSCCRG00000046875
   Evidence: PMID 11673457

162. HMR_1296, EC 1.3.3.6
   O2 + omega-COOH-dinor-LTE4-CoA -> 18-COOH-(16E)-dinor-LTE5-CoA + H2O2  (peroxisome)
   Genes: acox1 or ENSCCRG00000043466 or ENSCCRG00000044344
   Evidence: PMID 12054595

163. HMR_1297, EC 1.3.1.34
   18-COOH-(15E)-dinor-LTE4-CoA + NADP+ <-> 18-COOH-(16E)-dinor-LTE5-CoA + H+ + NADPH  (peroxisome)
   Genes: ENSCCRG00000003852 or ENSCCRG00000003922 or ENSCCRG00000052341
   Evidence: PMID 12054595

164. HMR_1298, EC 5.3.3.8
   16e-18-oxo-18-CoA-dinor-LTE4 <-> 18-COOH-(15E)-dinor-LTE4-CoA  (peroxisome)
   Genes: (ENSCCRG00000010839 or ENSCCRG00000018116) and (ENSCCRG00000019083 or ENSCCRG00000036683) and ENSCCRG00000004975
   Evidence: PMID 12054595

165. HMR_1299, EC 4.2.1.17
   16e-18-oxo-18-CoA-dinor-LTE4 + H2O -> 16(S)-hydroxy-18-oxo-18-CoA-LTE4  (peroxisome)
   Genes: (ENSCCRG00000010839 or ENSCCRG00000018116) and (ENSCCRG00000019083 or ENSCCRG00000036683) and ENSCCRG00000004975
   Evidence: PMID 12054595

166. HMR_1300, EC 1.1.1.35, 1.1.1.211
   16(S)-hydroxy-18-oxo-18-CoA-LTE4 + NAD+ -> 16,18-oxo-18-CoA-dinor-LTE4 + H+ + NADH  (peroxisome)
   Genes: ENSCCRG00000044344
   Evidence: PMID 12054595

167. HMR_1301, EC 2.3.1.16
   16e-18-oxo-18-CoA-dinor-LTE4 + CoA + H2O -> acetyl-CoA + 5 H+ + omega-COOH-tetranor-LTE3-CoA  (peroxisome)
   Genes: (ENSCCRG00000012479 or ENSCCRG00000022796 or ENSCCRG00000050749) and ENSCCRG00000044344

168. HMR_1302, EC 3.1.2.27, 2.3.1.65
   H+ + H2O + omega-COOH-tetranor-LTE3-CoA -> CoA + omega-COOH-tetranor-LTE3  (peroxisome)
   Genes: ENSCCRG00000030318

169. HMR_1303, EC 1.3.3.6
   3 H+ + O2 + omega-COOH-tetranor-LTE3-CoA -> (13E)-tetranor-16-oxo-16-CoA-LTE4 + H2O2  (peroxisome)
   Genes: acox1 or ENSCCRG00000043466

170. HMR_1304, EC 3.1.2.2
   (13E)-tetranor-16-oxo-16-CoA-LTE4 + H2O -> (13E)-tetranor-16-carboxy-LTE4 + CoA + H+  (peroxisome)
   Genes: ENSCCRG00000000203 or ENSCCRG00000000265 or ENSCCRG00000024829 or ENSCCRG00000040945 or ENSCCRG00000046875
   Evidence: PMID 11673457